Pathway: Terpenoid backbone biosynthesis - Citrobacter pasteurii
KEGG pathway cpar00900
Organism: Citrobacter pasteurii (Prokaryotes > Bacteria > Enterobacteria > Citrobacter)
The steps and any description are KEGG's general ones. This genome's genes are matched to them by orthology.
Class: Metabolism > Metabolism of terpenoids and polyketides

C5 isoprenoid biosynthesis, non-mevalonate pathway (module M00096, complete in this genome):
(1) D-Glyceraldehyde 3-phosphate + Pyruvate <=> 1-Deoxy-D-xylulose 5-phosphate. Pyruvate + D-Glyceraldehyde 3-phosphate <=> 1-Deoxy-D-xylulose 5-phosphate + CO2 (R05636, EC 2.2.1.7). Catalysed by 1-deoxy-D-xylulose-5-phosphate synthase: CUC49_01840.
(2) 1-Deoxy-D-xylulose 5-phosphate => 2-C-Methyl-D-erythritol 4-phosphate. 2-C-Methyl-D-erythritol 4-phosphate + NADP+ <=> 1-Deoxy-D-xylulose 5-phosphate + NADPH + H+ (R05688, EC 1.1.1.267). Catalysed by 1-deoxy-D-xylulose-5-phosphate reductoisomerase: CUC49_00860.
(3) 2-C-Methyl-D-erythritol 4-phosphate => 4-(Cytidine 5'-diphospho)-2-C-methyl-D-erythritol. 2-C-Methyl-D-erythritol 4-phosphate + CTP <=> 4-(Cytidine 5'-diphospho)-2-C-methyl-D-erythritol + Diphosphate (R05633, EC 2.7.7.60). Catalysed by 2-C-methyl-D-erythritol 4-phosphate cytidylyltransferase: CUC49_14205.
(4) 4-(Cytidine 5'-diphospho)-2-C-methyl-D-erythritol => 2-Phospho-4-(cytidine 5'-diphospho)-2-C-methyl-D-erythritol. 4-(Cytidine 5'-diphospho)-2-C-methyl-D-erythritol + ATP <=> 2-Phospho-4-(cytidine 5'-diphospho)-2-C-methyl-D-erythritol + ADP (R05634, EC 2.7.1.148). Catalysed by 4-diphosphocytidyl-2-C-methyl-D-erythritol kinase: CUC49_09195.
(5) 2-Phospho-4-(cytidine 5'-diphospho)-2-C-methyl-D-erythritol => 2-C-Methyl-D-erythritol 2,4-cyclodiphosphate. 2-Phospho-4-(cytidine 5'-diphospho)-2-C-methyl-D-erythritol <=> 2-C-Methyl-D-erythritol 2,4-cyclodiphosphate + CMP (R05637, EC 4.6.1.12). Catalysed by 2-C-methyl-D-erythritol 2,4-cyclodiphosphate synthase: CUC49_14200.
(6) 2-C-Methyl-D-erythritol 2,4-cyclodiphosphate => 1-Hydroxy-2-methyl-2-butenyl 4-diphosphate. 2-C-Methyl-D-erythritol 2,4-cyclodiphosphate + 2 Reduced ferredoxin <=> 1-Hydroxy-2-methyl-2-butenyl 4-diphosphate + H2O + 2 Oxidized ferredoxin (R08689, EC 1.17.7.1). Catalysed by (E)-4-hydroxy-3-methylbut-2-enyl-diphosphate synthase: CUC49_12955. Alternatively: 1-Hydroxy-2-methyl-2-butenyl 4-diphosphate + H2O + Oxidized flavodoxin <=> 2-C-Methyl-D-erythritol 2,4-cyclodiphosphate + Reduced flavodoxin (R10859, EC 1.17.7.3). Catalysed by (E)-4-hydroxy-3-methylbut-2-enyl-diphosphate synthase: CUC49_12955.
(7) 1-Hydroxy-2-methyl-2-butenyl 4-diphosphate => Isopentenyl diphosphate. 1-Hydroxy-2-methyl-2-butenyl 4-diphosphate + 2 Reduced ferredoxin + 2 H+ <=> Isopentenyl diphosphate + 2 Oxidized ferredoxin + H2O (R05884, EC 1.17.7.4). Catalysed by 4-hydroxy-3-methylbut-2-en-1-yl diphosphate reductase: CUC49_00140.
(8) Isopentenyl diphosphate <=> Dimethylallyl diphosphate (R01123, EC 5.3.3.2). Catalysed by isopentenyl-diphosphate Delta-isomerase: CUC49_14830.

C10-C20 isoprenoid biosynthesis, bacteria (module M00364, complete in this genome):
(1) Dimethylallyl diphosphate + Isopentenyl diphosphate => Geranyl diphosphate. Dimethylallyl diphosphate + Isopentenyl diphosphate <=> Diphosphate + Geranyl diphosphate (R01658, EC 2.5.1.1). Catalysed by farnesyl diphosphate synthase: CUC49_01845.
(2) Geranyl diphosphate + Isopentenyl diphosphate => trans,trans-Farnesyl diphosphate. Geranyl diphosphate + Isopentenyl diphosphate <=> Diphosphate + trans,trans-Farnesyl diphosphate (R02003, EC 2.5.1.10). Catalysed by farnesyl diphosphate synthase: CUC49_01845.
(3) trans,trans-Farnesyl diphosphate + Isopentenyl diphosphate => Geranylgeranyl diphosphate. Reaction R02061. No gene is listed for this step.

Further reactions:
Acetyl-CoA <=> Acetoacetyl-CoA. 2 Acetyl-CoA <=> CoA + Acetoacetyl-CoA (R00238, EC 2.3.1.9). Catalysed by acetyl-CoA C-acetyltransferase: CUC49_07915, CUC49_11700, CUC49_14695.
trans-Anhydromevalonate 5-phosphate => Isopentenyl phosphate. trans-Anhydromevalonate 5-phosphate <=> Isopentenyl phosphate + CO2 (R12895, EC 4.1.1.126). Catalysed by flavin prenyltransferase: CUC49_12050, CUC49_14165.
1-Hydroxy-2-methyl-2-butenyl 4-diphosphate => Dimethylallyl diphosphate. Dimethylallyl diphosphate + 2 Oxidized ferredoxin + H2O <=> 1-Hydroxy-2-methyl-2-butenyl 4-diphosphate + 2 Reduced ferredoxin + 2 H+ (R08210, EC 1.17.7.4). Catalysed by 4-hydroxy-3-methylbut-2-en-1-yl diphosphate reductase: CUC49_00140.
trans,trans-Farnesyl diphosphate => di-trans,poly-cis-Undecaprenyl diphosphate. trans,trans-Farnesyl diphosphate + 8 Isopentenyl diphosphate <=> di-trans,poly-cis-Undecaprenyl diphosphate + 8 Diphosphate (R06447, EC 2.5.1.31). Catalysed by undecaprenyl diphosphate synthase: CUC49_00865.
trans,trans-Farnesyl diphosphate => all-trans-Octaprenyl diphosphate. trans,trans-Farnesyl diphosphate + 5 Isopentenyl diphosphate <=> all-trans-Octaprenyl diphosphate + 5 Diphosphate (R09248, EC 2.5.1.90). Catalysed by octaprenyl-diphosphate synthase: CUC49_16595.

Modules complete in this genome:
C10-C20 isoprenoid biosynthesis, bacteria (M00364)
C5 isoprenoid biosynthesis, non-mevalonate pathway (M00096)
